Ligand: Os02g0153200
Organism: Oryza sativa Japonica Group

Receptors in cell-cell communication lists:
1. C7J409: listed by PlantPhoneDB; from orthologs
2. Os01g0364100: listed by PlantPhoneDB; from orthologs
3. Os02g0111600: listed by PlantPhoneDB; from orthologs
4. Os02g0807800: listed by PlantPhoneDB; from orthologs
5. Os03g0225700: listed by PlantPhoneDB; from orthologs
6. Os06g0170100: listed by PlantPhoneDB; from orthologs
7. Os06g0705200: listed by PlantPhoneDB; from orthologs
8. Os09g0561600: listed by PlantPhoneDB; from orthologs
9. Os09g0562600: listed by PlantPhoneDB; from orthologs
10. Q0DJ78: listed by PlantPhoneDB; from orthologs
11. Q0J111: listed by PlantPhoneDB; from orthologs
12. Q0J4N7: listed by PlantPhoneDB; from orthologs
13. Q0J9H6: listed by PlantPhoneDB; from orthologs
14. Q5VSC1: listed by PlantPhoneDB; from orthologs
15. Q5W6V9: listed by PlantPhoneDB; from orthologs
16. Q5Z8A9: listed by PlantPhoneDB; from orthologs
17. Q5Z8U0: listed by PlantPhoneDB; from orthologs
18. Q653C0: listed by PlantPhoneDB; from orthologs
19. Q653D0: listed by PlantPhoneDB; from orthologs
20. Q653D1: listed by PlantPhoneDB; from orthologs
21. Q6K1S9: listed by PlantPhoneDB; from orthologs
22. Q6K4J3: listed by PlantPhoneDB; from orthologs
23. Q6Z8Y6: listed by PlantPhoneDB; from orthologs
24. Q6ZK05: listed by PlantPhoneDB; from orthologs
25. Q6ZK06: listed by PlantPhoneDB; from orthologs
26. Q7XKV8: listed by PlantPhoneDB; from orthologs
27. Q7XMP2: listed by PlantPhoneDB; from orthologs
28. Q84SY9: listed by PlantPhoneDB; from orthologs